A KEGG organism pathway
Organism: Leptospira iowaensis (Prokaryotes > Bacteria > Spirochaetota > Leptospira)
Projected from a reference pathway through KEGG orthologs, so not all of it need apply to this organism.
Only part of this genome's gene assignments is listed here.

## Reactions
D-Glucose 1-phosphate => ADP-glucose. ATP + D-Glucose 1-phosphate <=> Diphosphate + ADP-glucose (R00948, EC 2.7.7.27). Catalysed by glucose-1-phosphate adenylyltransferase: AB3N60_09525.

This pathway is Starch and sucrose metabolism - Leptospira iowaensis.
KEGG pathway liow00500
Class: Metabolism > Carbohydrate metabolism

## Modules complete in this genome
Glycogen biosynthesis, glucose-1P => glycogen/starch (M00854)
